Spermidine biosynthesis in Thermococcus litoralis DSM 5473

Class: Amine and polyamine biosynthesis. Proteins placed by automatic annotation (unreviewed entries).

Sub-pathway: spermidine from putrescine
Step 1 of 1: spermidine synthase (EC 2.5.1.16). Genes: speE (OCC_02482, H3ZJT5)
  S-adenosyl 3-(methylsulfanyl)propylamine + putrescine = S-methyl-5'-thioadenosine + spermidine + H(+) [RHEA:12721]
